Ubiquinone biosynthesis in Brevibacillus brevis NBRC 100599

Genome GCF_000010165.1 (Bacilli); 5 of 9 orthologous groups present.

- UbiA, 4-hydroxybenzoate polyprenyltransferase (COG0382; EC 2.5.1.39): BBR47_RS12585 (WP_041749391.1, 289 aa), BBR47_RS28670 (WP_015893902.1, 309 aa)
- UbiD, 3-polyprenyl-4-hydroxybenzoate decarboxylase catalytic subunit (COG0043; EC 4.1.1.98): BBR47_RS16010 (WP_015891465.1, 609 aa)
- UbiX, 3-polyprenyl-4-hydroxybenzoate decarboxylase partner subunit (COG0163; EC 2.5.1.129): BBR47_RS12590 (WP_012686150.1, 198 aa)
- UbiH, 2-polyprenyl-6-methoxyphenol hydroxylase (COG0654; EC 1.14.13.240): BBR47_RS08935 (WP_012685442.1, 387 aa), BBR47_RS11155 (WP_012685872.1, 503 aa)
- UbiG, 2-polyprenyl-6-hydroxyphenol methylase (COG2227; EC 2.1.1.222): BBR47_RS09035 (WP_012685462.1, 282 aa), BBR47_RS12990 (WP_012686226.1, 247 aa), BBR47_RS13905 (WP_015891033.1, 421 aa), BBR47_RS19935 (WP_015892236.1, 2002 aa), BBR47_RS28265 (WP_173362212.1, 206 aa), BBR47_RS28755 (WP_231850533.1, 163 aa), BBR47_RS28865 (WP_015893943.1, 300 aa)
Not found in this genome: UbiC (COG3161), AarF (COG0661), COQ7 (COG2941), COQ4 (COG5031)
